# Carotenoid biosynthesis - Eleftheria terrae
KEGG pathway etb00906
Organism: Eleftheria terrae (Prokaryotes > Bacteria > Betaproteobacteria > Eleftheria)
Derived from the reference map by orthology, which does not show that the pathway is active here.
Class: Metabolism > Metabolism of terpenoids and polyketides

Reactions
  Geranylgeranyl diphosphate => Prephytoene diphosphate. 2 Geranylgeranyl diphosphate <=> Diphosphate + Prephytoene diphosphate (R02065, EC 2.5.1.32). Catalysed by 15-cis-phytoene synthase: hpnD (N7L95_23690).
  Prephytoene diphosphate => 15-cis-Phytoene. Prephytoene diphosphate <=> Diphosphate + 15-cis-Phytoene (R04218, EC 2.5.1.32). Catalysed by 15-cis-phytoene synthase: hpnD.
  Prephytoene diphosphate => 15-cis-Phytoene. Prephytoene diphosphate <=> all-trans-Phytoene + Diphosphate (R07270, EC 2.5.1.32). Catalysed by 15-cis-phytoene synthase: hpnD.
